# ECM-receptor interaction - Sorex araneus (European shrew)
KEGG pathway sara04512
Organism: Sorex araneus (European shrew) (Eukaryotes > Animals > Mammals > Eulipotyphla)
The steps and any description are KEGG's general ones. This genome's genes are matched to them by orthology.
Class: Environmental Information Processing > Signaling molecules and interaction

Interactions and regulation (reference wiring, genes placed by orthology):
  COL1A2 group (COL1A2, COL1A1, COL2A1, COL4A5, COL4A6, COL4A4, COL4A3, COL4A2, COL4A1, COL6A2, COL6A1, COL6A6, COL6A5, COL6A3, COL9A1, COL9A2, COL9A3, 101554454 [COL6A]) activates the complex of ITGB1 + ITGA1.
  LAMC1 group (LAMC1, LAMB1, LAMA1, LAMA2, LAMA3, LAMA5, LAMA4, LAMB2, LAMB3, LAMB4, LAMC3) activates the complex of ITGB1 + ITGA1.
  COL1A2 group activates the complex of ITGA2 + ITGB1.
  LAMC1 group activates the complex of ITGA2 + ITGB1.
  FN1 activates the complex of ITGA8 + ITGB1.
  VTN activates the complex of ITGA8 + ITGB1.
  TNC group (TNC, TNXB, TNR, TNN) activates the complex of ITGA8 + ITGB1.
  The complex of NPNT + FREM2 + FRAS1 activates the complex of ITGA8 + ITGB1.
  VTN activates the complex of ITGAV + ITGB3.
  FN1 activates the complex of ITGAV + ITGB3.
  VWF activates the complex of ITGAV + ITGB3.
  SPP1 activates the complex of ITGAV + ITGB3.
  IBSP activates the complex of ITGAV + ITGB3.
  DMP1 activates the complex of ITGAV + ITGB3.
  MEPE activates the complex of ITGAV + ITGB3.
  COL1A2 group activates CD44.
  CD44 is linked to Hyaluronic acid via Hyaluronic acid.
  FN1 activates CD44.
  LAMC1 group activates CD44.
  COL1A2 group activates SDC1/SDC4.
  FN1 activates SDC1/SDC4.
  CHAD activates the complex of ITGA2 + ITGB1.
  LAMC1 group activates the complex of ITGA3 + ITGB1.
  RELN activates the complex of ITGA3 + ITGB1.
  THBS1 group (THBS1, THBS4, COMP, THBS2, THBS3) activates the complex of ITGA3 + ITGB1.
  COL1A2 group activates the complex of ITGA3 + ITGB1.
  TNC group activates the complex of ITGA9 + ITGB1.
  SPP1 activates the complex of ITGA9 + ITGB1.
  COL1A2 group activates the complex of ITGA9 + ITGB1.
  LAMC1 group activates the complex of ITGA9 + ITGB1.
  TNC group activates the complex of ITGAV + ITGB3.
  THBS1 group activates the complex of ITGAV + ITGB3.
  VTN activates the complex of ITGA2B + ITGB3.
  FN1 activates the complex of ITGA2B + ITGB3.
  VWF activates the complex of ITGA2B + ITGB3.
  THBS1 group activates the complex of ITGA2B + ITGB3.
  THBS1 group activates SDC1/SDC4.
  TNC group activates SDC1/SDC4.
  LAMC1 group activates SV2C/SV2A/SV2B.
  FN1 activates the complex of ITGA3 + ITGB1.
  FN1 activates the complex of ITGA4 + ITGB1.
  SPP1 activates the complex of ITGA4 + ITGB1.
  COL1A2 group activates the complex of ITGA10 + ITGB1.
  COL1A2 group activates the complex of ITGA11 + ITGB1.
  FN1 activates the complex of ITGAV + ITGB1.
  VTN activates the complex of ITGAV + ITGB5.
  IBSP activates the complex of ITGAV + ITGB5.
  SPP1 activates the complex of ITGAV + ITGB5.
  FN1 activates the complex of ITGB6 + ITGAV.
  THBS1 group activates CD36/101545905 [CD36].
  VWF activates the complex of GP9 + GP1BA + GP5.
  COL1A2 group activates GP6.
  FN1 activates the complex of ITGA5 + ITGB1.
  LAMC1 group activates the complex of ITGA6 + ITGB1.
  SPP1 activates the complex of ITGAV + ITGB1.
  VTN activates the complex of ITGAV + ITGB1.
  DSPP activates the complex of ITGAV + ITGB1.
  TNC group activates the complex of ITGB6 + ITGAV.
  COL1A2 group activates the complex of ITGB8 + ITGAV.
  FN1 activates the complex of ITGB8 + ITGAV.
  LAMC1 group activates the complex of ITGB8 + ITGAV.
  DSPP activates the complex of ITGB6 + ITGAV.
  LAMC1 group activates DAG1.
  AGRN activates DAG1.
  HSPG2 activates DAG1.
  THBS1 group activates CD47.
  LAMC1 group activates the complex of ITGA7 + ITGB1.
  FN1 activates the complex of ITGA4 + ITGB7.
  VTN activates the complex of ITGB8 + ITGAV.
  LAMC1 group activates the complex of ITGB4 + ITGA6.
  HMMR is linked to Hyaluronic acid via Hyaluronic acid.

Genes:
  VWF (101540741): von Willebrand factor [K03900]
  THBS4 (101546221): thrombospondin-4 [K04659]
  COMP (101547620): cartilage oligomeric matrix protein [K04659]
  THBS2 (101548521): thrombospondin-2 [K04659]
  THBS3 (101557016): thrombospondin-3 isoform X1 [K04659]
  LAMC1 (101547700): laminin, gamma 1 [K05635]
  LAMB1 (101537613): laminin subunit beta-1 [K05636]
  LAMA1 (101537837): laminin subunit alpha-1 [K05637]
  LAMA2 (101555992): laminin subunit alpha-2 [K05637]
  FN1 (101549777): fibronectin [K05717]
  ITGB1 (101540720): integrin beta-1 [K05719]
  COL1A2 (101537258): collagen alpha-2(I) chain [K06236]
  COL1A1 (101547414): collagen alpha-1(I) chain [K06236]
  COL4A5 (101540808): collagen alpha-5(IV) chain [K06237]
  COL4A6 (101541335): collagen alpha-6(IV) chain [K06237]
  COL4A4 (101543125): collagen alpha-4(IV) chain [K06237]
  COL4A3 (101543392): collagen alpha-3(IV) chain [K06237]
  COL4A2 (101551980): collagen alpha-2(IV) chain [K06237]
  COL4A1 (101552244): collagen alpha-1(IV) chain [K06237]
  COL6A2 (101537888): collagen alpha-2(VI) chain isoform X1 [K06238]
  COL6A1 (101538317): collagen alpha-1(VI) chain [K06238]
  COL6A6 (101553931): collagen alpha-6(VI) chain [K06238]
  COL6A5 (101554198): LOW QUALITY PROTEIN: collagen alpha-5(VI) chain [K06238]
  101554454: collagen alpha-4(VI) chain-like [K06238]
  COL6A3 (101558515): collagen alpha-3(VI) chain [K06238]
  LAMA3 (101543985): laminin subunit alpha-3 [K06240]
  LAMA5 (101550991): laminin subunit alpha-5 [K06240]
  LAMA4 (101537541): laminin subunit alpha-4 [K06241]
  LAMB2 (101537850): laminin subunit beta-2 [K06243]
  LAMB3 (101551415): laminin subunit beta-3 [K06244]
  LAMB4 (101559369): laminin subunit beta-4 [K06245]
  LAMC3 (101538549): laminin subunit gamma-3 [K06247]
  CHAD (101546635): chondroadherin [K06248]
  RELN (101542378): reelin [K06249; EC 3.4.21.-]
  SPP1 (101545777): secreted phosphoprotein 1 [K06250]
  VTN (101554648): vitronectin [K06251]
  TNC (101538828): tenascin [K06252]
  TNXB (101550647): tenascin [K06252]
  TNR (101555402): tenascin [K06252]
  TNN (101555915): tenascin [K06252]
  IBSP (101538018): integrin binding sialoprotein [K06253]
  AGRN (101549454): agrin [K06254]
  HSPG2 (101548643): LOW QUALITY PROTEIN: basement membrane-specific heparan sulfate proteoglycan core protein [K06255]
  CD44 (101540636): CD44 antigen isoform X1 [K06256]
  SDC1 (101551301): syndecan-1 [K06257]
  SV2C (101540749): MFS transporter, VNT family, synaptic vesicle glycoprotein 2 [K06258]
  SV2A (101547897): MFS transporter, VNT family, synaptic vesicle glycoprotein 2 [K06258]
  SV2B (101553022): MFS transporter, VNT family, synaptic vesicle glycoprotein 2 [K06258]
  101545905: platelet glycoprotein 4-like [K06259]
  CD36 (101546427): platelet glycoprotein 4-like isoform X1 [K06259]
  GP5 (101537966): platelet glycoprotein V [K06260]
  GP1BA (101547299): platelet glycoprotein Ib alpha chain [K06261]
  GP9 (101537482): platelet glycoprotein IX [K06263]
  GP6 (101540154): platelet glycoprotein VI [K06264]
  DAG1 (101542779): dystroglycan 1 [K06265]
  CD47 (101553414): leukocyte surface antigen CD47 [K06266]
  HMMR (101548406): hyaluronan mediated motility receptor [K06267]
  ITGA2B (101552061): integrin alpha-IIb [K06476]
  ITGA1 (101550678): integrin alpha-1 [K06480]
  ITGA2 (101551216): integrin alpha-2 [K06481]
  ITGA3 (101539335): integrin alpha-3 [K06482]
  ITGA4 (101550644): integrin alpha-4 [K06483]
  ITGA5 (101548089): LOW QUALITY PROTEIN: integrin alpha-5 [K06484]
  ITGA6 (101557845): integrin alpha-6 [K06485]
  ITGAV (101553309): LOW QUALITY PROTEIN: integrin alpha-V [K06487]
  ITGB3 (101558008): integrin beta-3 [K06493]
  ITGB4 (101557998): integrin beta-4 [K06525]
  ITGA7 (101541486): integrin alpha-7 isoform X1 [K06583]
  ITGA8 (101551907): integrin alpha-8 isoform X1 [K06584]
  ITGA9 (101544896): integrin alpha-9 [K06585]
  ITGA10 (101543947): integrin alpha-10 [K06586]
  ITGA11 (101547463): LOW QUALITY PROTEIN: integrin alpha-11 [K06587]
  ITGB5 (101549452): integrin beta-5 [K06588]
  ITGB6 (101539245): integrin beta-6 [K06589]
  ITGB7 (101548087): integrin beta-7 [K06590]
  ITGB8 (101542925): integrin beta-8 [K06591]
  NPNT (101558077): nephronectin [K06824]
  COL9A1 (101543471): collagen type IX alpha [K08131]
  COL9A2 (101550006): collagen type IX alpha [K08131]
  COL9A3 (101553384): collagen type IX alpha [K08131]
  SDC4 (101555248): syndecan 4 [K16338]
  THBS1 (101549465): thrombospondin-1 [K16857]
  COL2A1 (101538637): collagen type II alpha [K19719]
  DMP1 (101546308): dentin matrix acidic phosphoprotein 1 [K23328]
  FRAS1 (101554499): extracelluar matrix protein FRAS1 [K23379]
  FREM2 (101553030): FRAS1-related extracelluar matrix protein 1/2 [K23380]
  DSPP (101546572): dentin sialophosphoprotein [K23573]
  MEPE (101546040): matrix extracellular phosphoglycoprotein [K26442]
